UMP biosynthesis via salvage pathway in Massilia glaciei

Class: Pyrimidine metabolism. Proteins placed by automatic annotation (unreviewed entries).

Sub-pathway: UMP from uracil
Step 1 of 1: uracil phosphoribosyltransferase (EC 2.4.2.9). Genes: upp (C7C56_023185, A0A2U2HER8)
  UMP + diphosphate = 5-phospho-alpha-D-ribose 1-diphosphate + uracil [RHEA:13017]

Sub-pathway: UMP from uridine
Step 1 of 1: uridine/cytidine kinase (EC 2.7.1.48). Genes: udk (C7C56_019825, A0A2U2HGH9)
  cytidine + ATP = CMP + ADP + H(+) [RHEA:24674]
  uridine + ATP = UMP + ADP + H(+) [RHEA:16825]
